# Porphyrin metabolism - Flavonifractor plautii
KEGG pathway fpla00860
Organism: Flavonifractor plautii (Prokaryotes > Bacteria > Clostridia > Flavonifractor)
Projected from a reference pathway through KEGG orthologs, so not all of it need apply to this organism.
Class: Metabolism > Metabolism of cofactors and vitamins

Porphyrins are a group of chemical compounds with the backbone ring structure consisting of four linked pyrrole units. Metal complexes of porphyrins, as well as those of corrinoids with the one-carbon shorter ring structure, play important biological roles. They include iron-containing heme, magnesium-containing chlorophyll, nickel-containing coenzyme F430 and cobalt-containing cobamide (such as vitamin B12 coenzyme) as shown in this map.

Cobalamin biosynthesis, cobyrinate a,c-diamide => cobalamin (module M00122, complete in this genome):
1) Cob(II)yrinate a,c diamide => Adenosyl cobyrinate a,c diamide. 2 ATP + 2 Cob(II)yrinate a,c diamide + [Reduced NADPH---hemoprotein reductase] <=> 2 Triphosphate + 2 Adenosyl cobyrinate a,c diamide + [Oxidized NADPH---hemoprotein reductase] (R12184, EC 2.5.1.17). Catalysed by cob(I)alamin adenosyltransferase: A4U99_03995.
2) Adenosyl cobyrinate a,c diamide => Adenosyl cobyrinate hexaamide. Adenosyl cobyrinate a,c diamide + 4 L-Glutamine + 4 ATP + 4 H2O <=> Adenosyl cobyrinate hexaamide + 4 L-Glutamate + 4 Orthophosphate + 4 ADP (R05225, EC 6.3.5.10). Catalysed by adenosylcobyric acid synthase: A4U99_04125.
3) Adenosyl cobyrinate hexaamide => Adenosyl cobinamide. ATP + Adenosyl cobyrinate hexaamide + (R)-1-Aminopropan-2-ol <=> ADP + Orthophosphate + Adenosyl cobinamide (R07302, EC 6.3.1.10). Catalysed by adenosylcobinamide-phosphate synthase: A4U99_04115.
4) Adenosyl cobinamide => Adenosyl cobinamide phosphate. Adenosyl cobinamide + ATP <=> Adenosyl cobinamide phosphate + ADP (R05221, EC 2.7.1.156). Catalysed by adenosylcobinamide kinase / adenosylcobinamide-phosphate guanylyltransferase: A4U99_04095, A4U99_04105. Alternatively: Adenosyl cobinamide + GTP <=> Adenosyl cobinamide phosphate + GDP (R06558, EC 2.7.1.156). Catalysed by adenosylcobinamide kinase / adenosylcobinamide-phosphate guanylyltransferase: A4U99_04095, A4U99_04105.
Alternative to steps 3-4: Adenosyl cobyrinate hexaamide => Adenosyl cobinamide phosphate. Adenosyl cobyrinate hexaamide + D-1-Aminopropan-2-ol O-phosphate + ATP <=> Adenosyl cobinamide phosphate + ADP + Orthophosphate (R06529, EC 6.3.1.10). Catalysed by adenosylcobinamide-phosphate synthase: A4U99_04115.
5) Adenosyl cobinamide phosphate => Adenosine-GDP-cobinamide. Adenosyl cobinamide phosphate + GTP <=> Adenosine-GDP-cobinamide + Diphosphate (R05222, EC 2.7.7.62). Catalysed by adenosylcobinamide kinase / adenosylcobinamide-phosphate guanylyltransferase: A4U99_04095, A4U99_04105.
6) New starting compound: Dimethylbenzimidazole => N1-(5-Phospho-alpha-D-ribosyl)-5,6-dimethylbenzimidazole. Nicotinate D-ribonucleotide + Dimethylbenzimidazole <=> Nicotinate + N1-(5-Phospho-alpha-D-ribosyl)-5,6-dimethylbenzimidazole + H+ (R04148, EC 2.4.2.21). Catalysed by nicotinate-nucleotide--dimethylbenzimidazole phosphoribosyltransferase: A4U99_04090.
7) N1-(5-Phospho-alpha-D-ribosyl)-5,6-dimethylbenzimidazole => alpha-Ribazole. N1-(5-Phospho-alpha-D-ribosyl)-5,6-dimethylbenzimidazole + H2O <=> alpha-Ribazole + Orthophosphate (R04594, EC 3.1.3.73). Catalysed by alpha-ribazole phosphatase: A4U99_06370, A4U99_04110.
8) Adenosine-GDP-cobinamide + alpha-Ribazole => Cobamide coenzyme. Cobamide coenzyme + GMP <=> Adenosine-GDP-cobinamide + alpha-Ribazole (R05223, EC 2.7.8.26). Catalysed by adenosylcobinamide-GDP ribazoletransferase: A4U99_04100.

Cobalamin biosynthesis, anaerobic, uroporphyrinogen III => sirohydrochlorin => cobyrinate a,c-diamide (module M00924, partly present):
1) Uroporphyrinogen III => Precorrin 2. 2 S-Adenosyl-L-methionine + Uroporphyrinogen III <=> 2 S-Adenosyl-L-homocysteine + Precorrin 2 (R03194, EC 2.1.1.107). Catalysed by uroporphyrinogen III methyltransferase / synthase: A4U99_04175.
2) Precorrin 2 => Sirohydrochlorin. Reaction R03947. No gene is listed for this step.
3) Sirohydrochlorin => Cobalt-sirohydrochlorin. Sirohydrochlorin + Cobalt ion <=> Cobalt-sirohydrochlorin + 2 H+ (R05807, EC 4.99.1.3). Catalysed by sirohydrochlorin cobaltochelatase: A4U99_04135.
4) Cobalt-sirohydrochlorin => Cobalt-factor III. Cobalt-sirohydrochlorin + S-Adenosyl-L-methionine <=> Cobalt-factor III + S-Adenosyl-L-homocysteine (R05808, EC 2.1.1.151). Catalysed by precorrin-2/cobalt-factor-2 C20-methyltransferase: A4U99_04160.
5) Cobalt-factor III => Cobalt-precorrin 4. S-Adenosyl-L-methionine + Cobalt-factor III + Reduced acceptor <=> S-Adenosyl-L-homocysteine + Cobalt-precorrin 4 + Acceptor (R11580, EC 2.1.1.272). Catalysed by precorrin-3B C17-methyltransferase / cobalt-factor III methyltransferase: A4U99_04070.
6) Cobalt-precorrin 4 => Cobalt-precorrin 5A. Cobalt-precorrin 4 + S-Adenosyl-L-methionine <=> Cobalt-precorrin 5A + S-Adenosyl-L-homocysteine (R05810, EC 2.1.1.271). Catalysed by precorrin-4/cobalt-precorrin-4 C11-methyltransferase: A4U99_04060.
7) Cobalt-precorrin 5A => Cobalt-precorrin 5B. Cobalt-precorrin 5A + H2O <=> Cobalt-precorrin 5B + Acetaldehyde (R07772, EC 3.7.1.12). Catalysed by cobalt-precorrin 5A hydrolase: A4U99_04065.
8) Cobalt-precorrin 5B => Cobalt-precorrin 6. Cobalt-precorrin 5B + S-Adenosyl-L-methionine <=> Cobalt-precorrin 6 + S-Adenosyl-L-homocysteine (R07773, EC 2.1.1.195). Catalysed by cobalt-precorrin-5B (C1)-methyltransferase: A4U99_04055.
9) Cobalt-precorrin 6 => Cobalt-dihydro-precorrin 6. Cobalt-precorrin 6 + NADH + H+ <=> Cobalt-dihydro-precorrin 6 + NAD+ (R05812, EC 1.3.1.106). Catalysed by precorrin-6A/cobalt-precorrin-6A reductase: A4U99_04075.
10) Cobalt-dihydro-precorrin 6 => Cobalt-precorrin 7. Cobalt-dihydro-precorrin 6 + S-Adenosyl-L-methionine <=> Cobalt-precorrin 7 + S-Adenosyl-L-homocysteine + CO2 (R07774, EC 2.1.1.196). Catalysed by precorrin-6B C5,15-methyltransferase / cobalt-precorrin-6B C5,C15-methyltransferase: A4U99_04080.
11) Cobalt-precorrin 7 => Cobalt-precorrin 8. Cobalt-precorrin 7 + S-Adenosyl-L-methionine <=> Cobalt-precorrin 8 + S-Adenosyl-L-homocysteine (R07775, EC 2.1.1.289). Catalysed by precorrin-6B C5,15-methyltransferase / cobalt-precorrin-6B C5,C15-methyltransferase: A4U99_04080.
12) Cobalt-precorrin 8 <=> Cobyrinate (R05814, EC 5.4.99.60). Catalysed by precorrin-8X/cobalt-precorrin-8 methylmutase: cbiC (A4U99_04130).
13) Cobyrinate => Cob(II)yrinate a,c diamide. Cobyrinate + 2 L-Glutamine + 2 ATP + 2 H2O <=> Cob(II)yrinate a,c diamide + 2 L-Glutamate + 2 ADP + 2 Orthophosphate (R05815, EC 6.3.5.11). Catalysed by cobyrinic acid a,c-diamide synthase: A4U99_04085.

Cobalamin biosynthesis, aerobic, uroporphyrinogen III => precorrin 2 => cobyrinate a,c-diamide (module M00925, partly present):
1) Uroporphyrinogen III => Precorrin 2. Reaction R03194 (A4U99_04175), as in step 1 of module M00924.
2) Precorrin 2 => Precorrin 3A. S-Adenosyl-L-methionine + Precorrin 2 <=> S-Adenosyl-L-homocysteine + Precorrin 3A + H+ (R03948, EC 2.1.1.130). Catalysed by precorrin-2/cobalt-factor-2 C20-methyltransferase: A4U99_04160.
3) Precorrin 3A => Precorrin 3B. Reaction R05217. No gene is listed for this step.
4) Precorrin 3B => Precorrin 4. S-Adenosyl-L-methionine + Precorrin 3B <=> S-Adenosyl-L-homocysteine + Precorrin 4 (R05180, EC 2.1.1.131). Catalysed by precorrin-3B C17-methyltransferase / cobalt-factor III methyltransferase: A4U99_04070.
5) Precorrin 4 => Precorrin 5. S-Adenosyl-L-methionine + Precorrin 4 <=> S-Adenosyl-L-homocysteine + Precorrin 5 (R05181, EC 2.1.1.133). Catalysed by precorrin-4/cobalt-precorrin-4 C11-methyltransferase: A4U99_04060.
6) Precorrin 5 => Precorrin 6X. Reaction R05219. No gene is listed for this step.
7) Precorrin 6X => Precorrin 6Y. Precorrin 6Y + NADP+ <=> Precorrin 6X + NADPH + H+ (R05150, EC 1.3.1.54). Catalysed by precorrin-6A/cobalt-precorrin-6A reductase: A4U99_04075.
8) Precorrin 6Y => Precorrin 8X. 2 S-Adenosyl-L-methionine + Precorrin 6Y <=> 2 S-Adenosyl-L-homocysteine + Precorrin 8X + CO2 (R05149, EC 2.1.1.132). Catalysed by precorrin-6B C5,15-methyltransferase / cobalt-precorrin-6B C5,C15-methyltransferase: A4U99_04080.
9) Precorrin 8X <=> Hydrogenobyrinate (R05177, EC 5.4.99.61). Catalysed by precorrin-8X/cobalt-precorrin-8 methylmutase: cbiC.
10) Hydrogenobyrinate => Hydrogenobyrinate a,c diamide. Hydrogenobyrinate + 2 L-Glutamine + 2 ATP + 2 H2O <=> Hydrogenobyrinate a,c diamide + 2 Orthophosphate + 2 L-Glutamate + 2 ADP (R05224, EC 6.3.5.9). Catalysed by cobyrinic acid a,c-diamide synthase: A4U99_04085.
11) Hydrogenobyrinate a,c diamide => Cob(II)yrinate a,c diamide. Hydrogenobyrinate a,c diamide + Cobalt ion + ATP + H2O <=> Cob(II)yrinate a,c diamide + Orthophosphate + ADP + H+ (R05227, EC 6.6.1.2). Catalysed by cobaltochelatase CobN: A4U99_15970.

Heme biosynthesis, plants and bacteria, glutamate => heme (module M00121, partly present):
1) L-Glutamate => L-Glutamyl-tRNA(Glu). tRNA(Glu) + L-Glutamate + ATP <=> L-Glutamyl-tRNA(Glu) + Diphosphate + AMP (R05578, EC 6.1.1.17). Catalysed by glutamyl-tRNA synthetase: A4U99_10295, A4U99_07260.
2) L-Glutamyl-tRNA(Glu) => (S)-4-Amino-5-oxopentanoate. L-Glutamyl-tRNA(Glu) + NADPH + H+ <=> (S)-4-Amino-5-oxopentanoate + tRNA(Glu) + NADP+ (R04109, EC 1.2.1.70). Catalysed by glutamyl-tRNA reductase: A4U99_04165.
3) (S)-4-Amino-5-oxopentanoate => 5-Aminolevulinate. 5-Aminolevulinate <=> (S)-4-Amino-5-oxopentanoate (R02272, EC 5.4.3.8). Catalysed by glutamate-1-semialdehyde 2,1-aminomutase: A4U99_04185.
4) 5-Aminolevulinate => Porphobilinogen. 2 5-Aminolevulinate <=> Porphobilinogen + 2 H2O (R00036, EC 4.2.1.24). Catalysed by porphobilinogen synthase: A4U99_04180.
5) Porphobilinogen => Hydroxymethylbilane. 4 Porphobilinogen + H2O <=> Hydroxymethylbilane + 4 Ammonia (R00084, EC 2.5.1.61). Catalysed by hydroxymethylbilane synthase: A4U99_04170.
6) Hydroxymethylbilane => Uroporphyrinogen III. Hydroxymethylbilane <=> Uroporphyrinogen III + H2O (R03165, EC 4.2.1.75). Catalysed by uroporphyrinogen III methyltransferase / synthase: A4U99_04175.
7) Uroporphyrinogen III => Coproporphyrinogen III. Reaction R03197. No gene is listed for this step.
8) Coproporphyrinogen III => Protoporphyrinogen IX. Reaction R03220 or R06895. No gene is listed for this step.
9) Protoporphyrinogen IX => Protoporphyrin. Reaction R03222 or R09489 or R12605. No gene is listed for this step.
10) Protoporphyrin => Heme. Reaction R00310. No gene is listed for this step.

Further reactions:
Cob(I)yrinate a,c diamide => Adenosyl cobyrinate a,c diamide. Cob(I)yrinate a,c diamide + ATP <=> Adenosyl cobyrinate a,c diamide + Triphosphate (R05220, EC 2.5.1.17). Catalysed by cob(I)alamin adenosyltransferase: A4U99_03995.
Protoporphyrin => Magnesium protoporphyrin. ATP + Protoporphyrin + Magnesium cation + H2O <=> ADP + Orthophosphate + Magnesium protoporphyrin + 2 H+ (R03877, EC 6.6.1.1). Catalysed by magnesium chelatase subunit D: A4U99_15975; magnesium chelatase subunit I: A4U99_15980.
Cob(I)alamin => Cobamide coenzyme. ATP + Cob(I)alamin <=> Triphosphate + Cobamide coenzyme (R01492, EC 2.5.1.154, 2.5.1.17). Catalysed by ethanolamine utilization cobalamin adenosyltransferase: A4U99_13280, A4U99_02275; cob(I)alamin adenosyltransferase: A4U99_03995.
L-Threonine O-3-phosphate => D-1-Aminopropan-2-ol O-phosphate. L-Threonine O-3-phosphate <=> D-1-Aminopropan-2-ol O-phosphate + CO2 (R06530, EC 4.1.1.81). Catalysed by threonine-phosphate decarboxylase: A4U99_04120.
Cobinamide => Adenosyl cobinamide. ATP + Cobinamide <=> Triphosphate + Adenosyl cobinamide (R07268, EC 2.5.1.17). Catalysed by cob(I)alamin adenosyltransferase: A4U99_03995.

Modules complete in this genome:
Cobalamin biosynthesis, cobyrinate a,c-diamide => cobalamin (M00122)
